L-leucine biosynthesis in Smittium simulii

Class: Amino-acid biosynthesis. Proteins placed by automatic annotation (unreviewed entries).

Sub-pathway: L-leucine from 3-methyl-2-oxobutanoate
Step 3 of 4: 3-isopropylmalate dehydrogenase (EC 1.1.1.85). Genes: BB561_003038 (A0A2T9YN72)
  (2R,3S)-3-isopropylmalate + NAD(+) = 4-methyl-2-oxopentanoate + CO2 + NADH [RHEA:32271]

Not placed at a step:
Other members. Genes: BB561_003269 (A0A2T9YM92), BB561_001363 (A0A2T9YUV8)
